Tricarboxylic acid cycle in Chromatium okenii

Class: Carbohydrate metabolism. Proteins placed by automatic annotation (unreviewed entries).

Sub-pathway: fumarate from succinate (eukaryal route)
Step 1 of 1: succinate dehydrogenase (EC 1.3.5.1). Genes: sdhA (CXB77_02335, A0A2S7XVE8)
  a quinone + succinate = fumarate + a quinol [RHEA:40523]

Sub-pathway: isocitrate from oxaloacetate
Step 1 of 2: citrate synthase (unknown stereospecificity) (EC 2.3.3.16); citrate (Si)-synthase (EC 2.3.3.1). Genes: gltA (CXB77_15775, A0A2S7XPC0)
  oxaloacetate + acetyl-CoA + H2O = citrate + CoA + H(+) [RHEA:16845]
Step 2 of 2: aconitate hydratase (EC 4.2.1.3). Genes: acnA (CXB77_04185, A0A2S7XUP8)
  citrate = D-threo-isocitrate [RHEA:10336]
